Organism: Zea mays
Source: MapMan bin assignment (MapMan store resource 537)

Genes assigned to this bin (4):
- LOC100274595 (uncharacterized LOC100274595)
- LOC100383693 (putative cytochrome P450 superfamily protein)
- LOC103653298 (abscisic acid 8'-hydroxylase 3-like)
- LOC100191697 (uncharacterized LOC100191697)

MapMan bin: Phytohormone action > abscisic acid > conjugation and degradation > abscisic acid hydroxylase (CYP707A)
Identifier: 11.1.3.2
Parent bin: Phytohormone action > abscisic acid > conjugation and degradation
